# Coenzyme metabolism > lipoic acid biosynthesis > lipoate synthase

Organism: Beta vulgaris subsp. vulgaris
Source: MapMan bin assignment (MapMan store resource 534)

Genes assigned to this bin (1):
- bv3_052570_chkw

Identifier: 7.15.1
Parent bin: Coenzyme metabolism > lipoic acid biosynthesis
